Janthinobacterium sp. PLB02
===========================

Carbohydrate-active enzymes of this genome, by CAZy family (locus or protein name [GenBank protein]).
Taxonomy ID: 2808899
Lineage: cellular organisms; Bacteria; Pseudomonadati; Pseudomonadota; Betaproteobacteria; Burkholderiales; Oxalobacteraceae; Janthinobacterium; unclassified Janthinobacterium
Glycoside Hydrolases (GH) in 37 proteins; GlycosylTransferases (GT) in 35 proteins; Polysaccharide Lyases (PL) in 3 proteins; Carbohydrate Esterases (CE) in 4 proteins; Carbohydrate-Binding Modules (CBM) in 9 proteins

GH1 (1): J3P46_08080 [QSX97865.1]
GH3 (3): J3P46_27615 (NagZ) [QSX96326.1]; J3P46_17170 [QSX94465.1]; J3P46_24840 (fragment) [QSX95826.1]
GH13 (4): J3P46_11840 [QSX99163.1]; J3P46_11865 [QSX98520.1]; J3P46_17455 [QSX99262.1]; J3P46_27675 [QSX99440.1]
GH15 (1): J3P46_14610 [QSX94004.1]
GH18 (1): J3P46_15585 (fragment) [QSX99229.1]
GH19 (3): J3P46_18945 [QSX94782.1]; J3P46_08775 (fragment) [QSX99105.1]; J3P46_10520 [QSX99143.1]
GH23 (3): J3P46_02635 [QSX96896.1]; J3P46_09380 [QSX98093.1]; J3P46_25830 [QSX96005.1]
GH23+CBM50 (1): J3P46_20530 [QSX95058.1]
GH31 (1): J3P46_18795 [QSX94757.1]
GH31+CBM32+CBM51 (1): J3P46_14365 [QSX99205.1]
GH43 (3): J3P46_02060 [QSX96792.1]; J3P46_02125 [QSX96803.1]; J3P46_02095 [QSX98982.1]
GH43+CBM13 (1): J3P46_06735 [QSX97618.1]
GH51 (1): J3P46_02090 [QSX96798.1]
GH73 (2): J3P46_13155 [QSX98752.1]; J3P46_23465 (FlgJ) [QSX95585.1]
GH102 (1): J3P46_04410 [QSX99028.1]
GH103 (1): J3P46_07895 (MltB) [QSX97830.1]
GH109 (1): J3P46_14380 [QSX93963.1]
GH146 (1): J3P46_02100 [QSX96799.1]
GHnc (3): J3P46_13310 [QSX98783.1]; J3P46_16175 (MltG) [QSX94284.1]; J3P46_04785 [QSX97271.1]
GT1 (2): J3P46_14035 [QSX98919.1]; J3P46_20575 [QSX95066.1]
GT2 (4): J3P46_24830 [QSX95824.1]; J3P46_22295 [QSX95376.1]; J3P46_03400 [QSX97025.1]; J3P46_22095 [QSX95340.1]
GT4 (8): J3P46_27285 [QSX96270.1]; J3P46_08310 [QSX97904.1]; J3P46_08295 [QSX97901.1]; J3P46_24805 [QSX95820.1]; J3P46_27280 [QSX96269.1]; J3P46_27270 [QSX96267.1]; J3P46_08330 [QSX97907.1]; J3P46_27290 [QSX96271.1]
GT9 (2): J3P46_13085 [QSX98740.1]; J3P46_25485 (WaaC) [QSX95943.1]
GT19 (1): J3P46_13700 (LpxB) [QSX98858.1]
GT20 (1): J3P46_14600 [QSX94002.1]
GT28 (2): J3P46_02690 (fragment) [QSX98992.1]; J3P46_05695 (MurG) [QSX97435.1]
GT30 (1): J3P46_25480 (WaaA) [QSX95942.1]
GT32 (1): J3P46_08280 (fragment) [QSX97900.1]
GT41 (1): J3P46_13330 [QSX98787.1]
GT51 (6): J3P46_09875 (PbpC) [QSX99126.1]; J3P46_25625 (MtgA) [QSX95968.1]; J3P46_03265 [QSX97001.1]; J3P46_27040 [QSX96225.1]; J3P46_18335 [QSX99269.1]; J3P46_17230 [QSX94476.1]
GT83 (1): J3P46_22285 [QSX95374.1]
GT84+GH189+GH94 (1): J3P46_02880 [QSX98998.1]
GT104 (1): J3P46_10910 (EarP) [QSX98353.1]
GT119 (2): J3P46_05690 (FtsW) [QSX97434.1]; J3P46_04780 (RodA) [QSX97270.1]
GT121 (1): J3P46_24715 [QSX95805.1]
PL12 (1): J3P46_08320 [QSX99096.1]
PL15 (1): J3P46_08285 [QSX99094.1]
PLnc (1): J3P46_18205 [QSX94650.1]
CE4 (1): J3P46_05980 (PuuE) [QSX97483.1]
CE9 (2): J3P46_14340 [QSX93957.1]; J3P46_07355 (NagA) [QSX97729.1]
CE11 (1): J3P46_05745 [QSX97443.1]
CBM5+GH18 (1): J3P46_10525 [QSX98287.1]
CBM12+CBM5+GH18 (1): J3P46_21830 [QSX99329.1]
CBM32+CBM32 (1): J3P46_11070 [QSX98380.1]
CBM50 (1): J3P46_21845 [QSX99330.1]